Galactose metabolism - Culex quinquefasciatus (southern house mosquito)
KEGG pathway cqu00052
Organism: Culex quinquefasciatus (southern house mosquito) (Eukaryotes > Animals > Insects > Diptera)
Derived from the reference map by orthology, which does not show that the pathway is active here.
Class: Metabolism > Carbohydrate metabolism

[Galactose degradation, Leloir pathway, galactose => alpha-D-glucose-1P (module M00632, complete in this genome)]
(1) D-Galactose <=> alpha-D-Galactose (R10619, EC 5.1.3.3). Catalysed by aldose 1-epimerase: CpipJ_CPIJ001655.
(2) alpha-D-Galactose => alpha-D-Galactose 1-phosphate. ATP + alpha-D-Galactose <=> ADP + alpha-D-Galactose 1-phosphate (R01092, EC 2.7.1.6). Catalysed by galactokinase: CpipJ_CPIJ015186.
(3) alpha-D-Galactose 1-phosphate + UDP-glucose <=> UDP-alpha-D-galactose + D-Glucose 1-phosphate. UDP-glucose + alpha-D-Galactose 1-phosphate <=> D-Glucose 1-phosphate + UDP-alpha-D-galactose (R00955, EC 2.7.7.12). Catalysed by UDPglucose--hexose-1-phosphate uridylyltransferase: CpipJ_CPIJ003172.
(4) UDP-alpha-D-galactose <=> UDP-glucose. UDP-glucose <=> UDP-alpha-D-galactose (R00291, EC 5.1.3.2). Catalysed by UDP-glucose 4-epimerase: CpipJ_CPIJ001579, CpipJ_CPIJ007970.

[Further reactions]
D-Galactose <=> Galactitol. D-Galactose + NADH + H+ <=> Galactitol + NAD+ (R01093, EC 1.1.1.21). Catalysed by aldehyde reductase: CpipJ_CPIJ003374, CpipJ_CPIJ003391, CpipJ_CPIJ003392, CpipJ_CPIJ003393, CpipJ_CPIJ003394, CpipJ_CPIJ003395, CpipJ_CPIJ003396, CpipJ_CPIJ003397, CpipJ_CPIJ007370.
D-Tagatose 6-phosphate <=> D-Tagatose 1,6-bisphosphate. D-Tagatose 6-phosphate + ATP <=> D-Tagatose 1,6-bisphosphate + ADP (R03236, EC 2.7.1.11). Catalysed by 6-phosphofructokinase 1: CpipJ_CPIJ008591.
D-Tagatose 6-phosphate <=> D-Tagatose 1,6-bisphosphate. CTP + D-Tagatose 6-phosphate <=> CDP + D-Tagatose 1,6-bisphosphate (R03237, EC 2.7.1.11). Catalysed by 6-phosphofructokinase 1: CpipJ_CPIJ008591.
D-Tagatose 6-phosphate <=> D-Tagatose 1,6-bisphosphate. UTP + D-Tagatose 6-phosphate <=> UDP + D-Tagatose 1,6-bisphosphate (R03238, EC 2.7.1.11). Catalysed by 6-phosphofructokinase 1: CpipJ_CPIJ008591.
D-Tagatose 6-phosphate <=> D-Tagatose 1,6-bisphosphate. ITP + D-Tagatose 6-phosphate <=> IDP + D-Tagatose 1,6-bisphosphate (R03239, EC 2.7.1.11). Catalysed by 6-phosphofructokinase 1: CpipJ_CPIJ008591.
D-Galactose <=> Galactitol. D-Galactose + NADPH + H+ <=> Galactitol + NADP+ (R01095, EC 1.1.1.21). Catalysed by aldehyde reductase: CpipJ_CPIJ003374, CpipJ_CPIJ003391, CpipJ_CPIJ003392, CpipJ_CPIJ003393, CpipJ_CPIJ003394, CpipJ_CPIJ003395, CpipJ_CPIJ003396, CpipJ_CPIJ003397, CpipJ_CPIJ007370.
Lactose => alpha-D-Glucose + D-Galactose. Lactose + H2O <=> alpha-D-Glucose + D-Galactose (R01678, EC 3.2.1.23). Catalysed by beta-galactosidase: CpipJ_CPIJ003336, CpipJ_CPIJ003337, CpipJ_CPIJ003338.
alpha-D-Glucose <=> alpha-D-Glucose 6-phosphate. ATP + alpha-D-Glucose <=> ADP + alpha-D-Glucose 6-phosphate (R01786, EC 2.7.1.1). Catalysed by hexokinase: CpipJ_CPIJ008049, CpipJ_CPIJ017812.
alpha-D-Glucose 6-phosphate <=> alpha-D-Glucose. alpha-D-Glucose 6-phosphate + H2O <=> alpha-D-Glucose + Orthophosphate (R01788, EC 3.1.3.9). Catalysed by glucose-6-phosphatase: CpipJ_CPIJ016653.
Sucrose => D-Glucose + D-Fructose. Sucrose + H2O <=> D-Fructose + D-Glucose (R00801, EC 3.2.1.20). Catalysed by alpha-glucosidase: CpipJ_CPIJ005208, CpipJ_CPIJ005212, CpipJ_CPIJ010128, CpipJ_CPIJ010843, CpipJ_CPIJ013169, CpipJ_CPIJ013172, CpipJ_CPIJ016362, CpipJ_CPIJ018570, CpipJ_CPIJ019692, CpipJ_CPIJ019784.
D-Glucose 1-phosphate <=> UDP-glucose. UTP + D-Glucose 1-phosphate <=> Diphosphate + UDP-glucose (R00289, EC 2.7.7.9). Catalysed by UTP--glucose-1-phosphate uridylyltransferase: CpipJ_CPIJ006068.
D-Glucose 1-phosphate <=> alpha-D-Glucose 6-phosphate (R00959, EC 5.4.2.2). Catalysed by phosphoglucomutase: CpipJ_CPIJ005681; phosphoglucomutase / phosphopentomutase: CpipJ_CPIJ017045.

[Compounds on the reference map, across all species]
UDP-glucose; D-Glucose; UDP-alpha-D-galactose; D-Fructose 6-phosphate; Sucrose; D-Fructose; D-Glucose 1-phosphate; Glycerone phosphate; Glycerol; D-Glyceraldehyde 3-phosphate; D-Galactose; myo-Inositol; D-Mannose; Lactose; alpha-D-Glucose; alpha-D-Galactose 1-phosphate; Raffinose; D-Glyceraldehyde; alpha-D-Glucose 6-phosphate; D-Sorbitol; D-Tagatose; D-Galactonate; alpha-D-Galactose; D-Tagatose 6-phosphate; D-Galactose 6-phosphate; N-Acetyl-D-galactosamine; 2-Dehydro-3-deoxy-D-galactonate; alpha-D-Galactosyl-(1->3)-1D-myo-inositol; 2-Dehydro-3-deoxy-6-phospho-D-galactonate; Stachyose; Galactitol; D-Galactosamine; D-Galactono-1,5-lactone; D-Galactono-1,4-lactone; UDP-alpha-D-galactofuranose; D-Tagatose 1,6-bisphosphate; Lactose 6'-phosphate; Melibiitol; Epimelibiose; 3-beta-D-Galactosyl-sn-glycerol; Melibiose; D-Gal alpha 1->6D-Gal alpha 1->6D-Glucose; Galactan; Galactitol 1-phosphate; N-Acetyl-D-galactosamine 6-phosphate; D-Galactosamine 6-phosphate

[Modules complete in this genome]
Galactose degradation, Leloir pathway, galactose => alpha-D-glucose-1P (M00632)
UDP-Gal biosynthesis, Gal => UDP-Gal (M00554)

[Related pathways]
Glycolysis / Gluconeogenesis; Pentose phosphate pathway; Pentose and glucuronate interconversions; Fructose and mannose metabolism; Amino sugar and nucleotide sugar metabolism
